Pyruvate metabolism in unclassified Ruminococcaceae (metagenomic species pangenome msp_1850)
Subsystem of Gut microbiome atlas model msp_1850, a genome-scale metabolic model of unclassified Ruminococcaceae (metagenomic species pangenome msp_1850). It holds 9 reactions.
The model file names no subsystems; reactions are grouped by the subsystem or pathway that their identifiers have in BiGG, VMH, KEGG or MetaCyc, so a group may be only a fragment of its pathway.

1. ATP:pyruvate,orthophosphate phosphotransferase (rxn00151), EC 2.7.9.1
   PPi + AMP + Phosphoenolpyruvate → ATP + Phosphate + Pyruvate + H+  (cytosol)

2. Acetyl-CoA:formate C-acetyltransferase (rxn00157), EC 2.3.1.54
   CoA + Pyruvate → Acetyl-CoA + Formate  (cytosol)

3. (S)-Malate:NADP+ oxidoreductase(oxaloacetate-decarboxylating) (rxn00159), EC 1.1.1.38, 1.1.1.39, 1.1.1.40, 4.1.1.3
   NAD + L-Malate ⇌ NADH + CO2 + Pyruvate  (cytosol)

4. (S)-Malate:NADP+ oxidoreductase(oxaloacetate-decarboxylating) (rxn00161), EC 1.1.1.38, 1.1.1.39, 1.1.1.40, 4.1.1.3
   NADP + L-Malate ⇌ NADPH + CO2 + Pyruvate  (cytosol)

5. Oxaloacetate carboxy-lyase (rxn00162), EC 4.1.1.3
   Oxaloacetate + H+ → CO2 + Pyruvate  (cytosol)

6. Acetyl adenylate:CoA ligase (AMP-forming) (rxn00176), EC 6.2.1.1
   CoA + Acetyl adenylate → AMP + Acetyl-CoA  (cytosol)

7. Acetate:CoA ligase (AMP-forming) (rxn00226), EC 6.2.1.1
   PPi + Acetyl adenylate → ATP + Acetate + H+  (cytosol)

8. NTP:pyruvate O2-phosphotransferase (rxn01667), EC 2.7.1.40
   Phosphoenolpyruvate + NDP → Pyruvate + NTP  (cytosol)

9. (R)-S-Lactoylglutathione methylglyoxal-lyase (isomerizing) (rxn01834), EC 4.4.1.5
   (R)-S-Lactoylglutathione → GSH + 2-Oxopropanal  (cytosol)